Pyruvate oxidation in Piscinibacter XHJ-5

Genome GCF_029855045.1 (Betaproteobacteria); 7 of 10 orthologous groups present.

- AcoB, Pyruvate/2-oxoglutarate/acetoin dehydrogenase complex, dehydrogenase (E1) component, beta subunit (COG0022; EC 1.2.4.1): P7V53_RS10545 (WP_280155439.1, 327 aa), P7V53_RS23605 (WP_280151944.1, 324 aa), P7V53_RS28670 (WP_280152891.1, 352 aa)
  N(6)-[(R)-lipoyl]-L-lysyl-[protein] + pyruvate + H(+) = N(6)-[(R)-S(8)-acetyldihydrolipoyl]-L-lysyl-[protein] + CO2
- AceF, Pyruvate/2-oxoglutarate dehydrogenase complex, dihydrolipoamide acyltransferase (E2) component (COG0508; EC 2.3.1.12): P7V53_RS07845 (WP_280154925.1, 558 aa), P7V53_RS07855 (WP_280154927.1, 582 aa), P7V53_RS10550 (WP_280155440.1, 76 aa), P7V53_RS10555 (WP_280155441.1, 241 aa), P7V53_RS11545 (WP_280156492.1, 424 aa), P7V53_RS22750 (WP_280151790.1, 575 aa), P7V53_RS22755 (WP_280151791.1, 523 aa), P7V53_RS28665 (WP_280152890.1, 465 aa)
  N(6)-[(R)-dihydrolipoyl]-L-lysyl-[protein] + acetyl-CoA = N(6)-[(R)-S(8)-acetyldihydrolipoyl]-L-lysyl-[protein] + CoA
- PorA, Pyruvate:ferredoxin oxidoreductase or related 2-oxoacid:ferredoxin oxidoreductase, alpha subunit (COG0674; EC 1.2.7.1): P7V53_RS29815 (WP_280153098.1, 619 aa)
  2 oxidized [2Fe-2S]-[ferredoxin] + pyruvate + CoA = 2 reduced [2Fe-2S]-[ferredoxin] + acetyl-CoA + CO2 + H(+)
- PorB, Pyruvate:ferredoxin oxidoreductase or related 2-oxoacid:ferredoxin oxidoreductase, beta subunit (COG1013; EC 1.2.7.1): P7V53_RS29810 (WP_280153097.1, 351 aa)
  2 oxidized [2Fe-2S]-[ferredoxin] + pyruvate + CoA = 2 reduced [2Fe-2S]-[ferredoxin] + acetyl-CoA + CO2 + H(+)
- PorG, Pyruvate:ferredoxin oxidoreductase or related 2-oxoacid:ferredoxin oxidoreductase, gamma subunit (COG1014; EC 1.2.7.1): P7V53_RS01840 (WP_280153776.1, 1187 aa), P7V53_RS21095 (WP_280151476.1, 498 aa), P7V53_RS23510 (WP_280151927.1, 1168 aa), P7V53_RS29815 (WP_280153098.1, 619 aa)
  2 oxidized [2Fe-2S]-[ferredoxin] + pyruvate + CoA = 2 reduced [2Fe-2S]-[ferredoxin] + acetyl-CoA + CO2 + H(+)
- AcoA, TPP-dependent pyruvate or acetoin dehydrogenase subunit alpha (COG1071; EC 1.2.4.1): P7V53_RS10540 (WP_280155438.1, 327 aa), P7V53_RS23610 (WP_280151945.1, 348 aa), P7V53_RS28675 (WP_280152892.1, 413 aa)
  N(6)-[(R)-lipoyl]-L-lysyl-[protein] + pyruvate + H(+) = N(6)-[(R)-S(8)-acetyldihydrolipoyl]-L-lysyl-[protein] + CO2
- AceE, Pyruvate dehydrogenase complex, dehydrogenase (E1) component (COG2609; EC 1.2.4.1): P7V53_RS03220 (WP_280154036.1, 902 aa), P7V53_RS07840 (WP_280154924.1, 902 aa), P7V53_RS22760 (WP_280151792.1, 921 aa)
  N(6)-[(R)-lipoyl]-L-lysyl-[protein] + pyruvate + H(+) = N(6)-[(R)-S(8)-acetyldihydrolipoyl]-L-lysyl-[protein] + CO2
Not found in this genome: PorD (COG1144), PflD (COG1882), PDC1 (COG3961)
